MapMan bin: signalling > G-proteins;minor CHO metabolism > others;protein
Species: Chlamydomonas reinhardtii
Database: MapMan bin assignment (MapMan 3, JGI v5.5)
Parent bin: signalling > G-proteins;minor CHO metabolism
Child terms with annotated genes: signalling > G-proteins;minor CHO metabolism > others;protein > synthesis (5); signalling > G-proteins;minor CHO metabolism > others;protein > degradation (1); signalling > G-proteins;minor CHO metabolism > others;protein > targeting (2); signalling > G-proteins;minor CHO metabolism > others;protein > postranslational modification;protein (1)

signalling > G-proteins;minor CHO metabolism > others;protein > synthesis (5):
CHLRE_07g340050v5, CHLRE_10g459500v5, CHLRE_12g533050v5, CHLRE_13g577800v5, CHLRE_16g680944v5

signalling > G-proteins;minor CHO metabolism > others;protein > degradation (1):
CHLRE_07g315350v5

signalling > G-proteins;minor CHO metabolism > others;protein > targeting (2):
CHLRE_03g204353v5, CHLRE_11g468300v5

signalling > G-proteins;minor CHO metabolism > others;protein > postranslational modification;protein (1):
CHLRE_06g301050v5
